# A6K774
Organism: Rattus norvegicus (translated from human by orthology)
Evidence: text mining, prediction, high-throughput screens or automatic expansion of pathway diagrams; not curated as such by hand
Identifier: A6K774

Text-mined or predicted regulation:
1. Transcription factors without a cited paper, each regulates transcription of A6K774: A0A8I5ZMQ8, A6IHU9, Esr1, Fos, Foxa1, Gata2, Gata3, Spi1, Tfap2c [PAZAR, DoRothEA confidence D]; A6HJ62, A6IUK8, A6K7B1, Cdx2, Esrra, Fosl2, Gata6, Hhex, Hnf1b, Irf1, Prox1, Rbpj, Runx1, Runx3, Sox13, Tp63 [ReMap, DoRothEA confidence D]; Foxp1 [ARACNe-GTEx, JASPAR, PAZAR, DoRothEA confidence B]; Hnf4a [PAZAR, ReMap, DoRothEA confidence B]; Mef2a [JASPAR, ReMap, DoRothEA confidence C]; Mitf [ARACNe-GTEx, PAZAR, DoRothEA confidence D]